Organism: Rhizorhapis suberifaciens. Proteins placed by automatic annotation (unreviewed entries).

Member: 4-hydroxybenzoate polyprenyltransferase (EC 2.5.1.39). Genes: ubiA (HNQ99_002130, A0A840HW20)
  all-trans-octaprenyl diphosphate + 4-hydroxybenzoate = 4-hydroxy-3-(all-trans-octaprenyl)benzoate + diphosphate [RHEA:27782]
Member: 2-methoxy-6-polyprenyl-1,4-benzoquinol methylase (EC 2.1.1.201); demethylmenaquinone methyltransferase (EC 2.1.1.163). Genes: ubiE (HNQ99_003227, A0A840HZ09)
  a 2-methoxy-6-(all-trans-polyprenyl)benzene-1,4-diol + S-adenosyl-L-methionine = a 5-methoxy-2-methyl-3-(all-trans-polyprenyl)benzene-1,4-diol + S-adenosyl-L-homocysteine + H(+) [RHEA:28286]
  a 2-demethylmenaquinol + S-adenosyl-L-methionine = a menaquinol + S-adenosyl-L-homocysteine + H(+) [RHEA:42640]
Member: 3-demethylubiquinol 3-O-methyltransferase (EC 2.1.1.64); 2-polyprenyl-6-hydroxyphenol methylase (EC 2.1.1.222). Genes: ubiG (HNQ99_001659, A0A840HV73)
  a 3-demethylubiquinol + S-adenosyl-L-methionine = a ubiquinol + S-adenosyl-L-homocysteine + H(+) [RHEA:44380]
  a 3-(all-trans-polyprenyl)benzene-1,2-diol + S-adenosyl-L-methionine = a 2-methoxy-6-(all-trans-polyprenyl)phenol + S-adenosyl-L-homocysteine + H(+) [RHEA:31411]
Member: 3-demethoxyubiquinol 3-hydroxylase (EC 1.14.99.60). Genes: coq7 (HNQ99_001328, A0A840HU68)
  a 5-methoxy-2-methyl-3-(all-trans-polyprenyl)benzene-1,4-diol + AH2 + O2 = a 3-demethylubiquinol + A + H2O [RHEA:50908]
Other members. Genes: HNQ99_001493 (A0A840HUF8), HNQ99_003226 (A0A840HZ96)

Pathway: ubiquinone biosynthesis (cofactor biosynthesis) in Rhizorhapis suberifaciens.
